Organism: Phyllostachys heterocycla
Source: PlantRegMap
Method: promoter motif matches that lie in conserved elements or pass the FunTFBS conservation filter

Targets with a functional binding site (FunTFBS) (8):
PH01000017G2520, PH01000143G1390, PH01002849G0030, PH01000086G0580, PH01000188G1090, PH01001970G0300, PH01000891G0190, PH01000365G0050

Targets with a motif in a conserved element (58):
PH01004128G0010, PH01001015G0560, PH01000222G0400, PH01000141G0870, PH01000498G0530, PH01000017G1550, PH01000051G1770, PH01000519G0840, PH01002092G0300, PH01000364G0650, PH01000017G1540, PH01000018G1610, PH01002513G0060, PH01000355G0640, PH01002317G0230, PH01000579G0490, PH01000048G1770, PH01002698G0260, PH01001174G0220, PH01004501G0060, PH01000468G0060, PH01005598G0080, PH01000071G0330, PH01000361G0050, PH01000492G0610,
PH01001050G0370, PH01000028G2350, PH01000081G1370, PH01000118G1630, PH01002030G0110, PH01002879G0160, PH01000068G1680, PH01000089G1630, PH01002427G0020, PH01001920G0050, PH01000012G2900, PH01001056G0690, PH01000908G0170, PH01000925G0720, PH01000198G0100, PH01002854G0180, PH01000538G0260, PH01000368G0420, PH01003432G0030, PH01000570G0850, PH01000018G2720, PH01000065G2010, PH01001053G0370, PH01001125G0050, PH01004969G0060,
PH01002476G0070, PH01000370G0900, PH01003070G0070, PH01003097G0160, PH01000480G0720, PH01000401G0630, PH01000686G0340, PH01000360G1030

Regulon: PH01001999G0060 targets
